One subsystem of EMBL GEMs Lewinella persica DSM 23188, a genome-scale metabolic model of Lewinella persica DSM 23188: 37 reactions and 20 genes.
The model file names no subsystems; reactions are grouped by the subsystem or pathway that their identifiers have in BiGG, VMH, KEGG or MetaCyc, so a group may be only a fragment of its pathway.

reaction | equation | compartment | EC | gene rule | PMID
Acetoacetate transport via proton symport | Acetoacetate [extracellular space] + H+ [extracellular space] <-> Acetoacetate [cytosol] + H+ [cytosol] | several | - | - | -
Acetaldehyde reversible transport | Acetaldehyde [extracellular space] <-> Acetaldehyde [cytosol] | several | - | none (spontaneous) | -
L alanine reversible transport via proton symport | L-Alanine [extracellular space] + H+ [extracellular space] <-> L-Alanine [cytosol] + H+ [cytosol] | several | - | WP_020570196.1 | -
Alanine-Sodium symporter | L-Alanine [extracellular space] + Sodium [extracellular space] -> L-Alanine [cytosol] + Sodium [cytosol] | several | - | WP_020570196.1 | -
D arabinose reversible transport | D Arabinose [extracellular space] <-> D Arabinose [cytosol] | several | - | - | -
L arganine reversible transport via proton symport | L-Arginine [extracellular space] + H+ [extracellular space] -> L-Arginine [cytosol] + H+ [cytosol] | several | - | WP_026231849.1 | -
ARGtiDF | L-Arginine [extracellular space] <-> L-Arginine [cytosol] | several | - | WP_026231849.1 | -
CO2 transporter via diffusion | CO2 [extracellular space] <-> CO2 [cytosol] | several | - | none (spontaneous) | -
Deoxycytidine transport in via proton symport | Deoxycytidine [extracellular space] + H+ [extracellular space] -> Deoxycytidine [cytosol] + H+ [cytosol] | several | - | WP_020568096.1 | -
Ethanolamine transport via diffusion  extracellular | Ethanolamine [extracellular space] <-> Ethanolamine [cytosol] | several | - | - | -
L-fucose transport via proton symport | L-Fucose [extracellular space] + H+ [extracellular space] <-> L-Fucose [cytosol] + H+ [cytosol] | several | - | WP_020571039.1 | -
Glyceraldehyde facilitated diffusion | D-Glyceraldehyde [extracellular space] <-> D-Glyceraldehyde [cytosol] | several | - | WP_020567639.1 | -
Glycolate transport via proton symport, reversible | Glycolate [extracellular space] + H+ [extracellular space] <-> Glycolate [cytosol] + H+ [cytosol] | several | - | - | -
Glycerol transport via channel | Glycerol [cytosol] <-> Glycerol [extracellular space] | several | - | WP_020567639.1 | -
Glycine reversible transport via proton symport | Glycine [extracellular space] + H+ [extracellular space] <-> Glycine [cytosol] + H+ [cytosol] | several | - | WP_020570196.1 | -
H2O transport via diffusion | H2O [extracellular space] <-> H2O [cytosol] | several | - | none (spontaneous) | -
H2St | Hydrogen sulfide [extracellular space] <-> Hydrogen sulfide [cytosol] | several | - | none (spontaneous) | -
L-idonate transport via proton symport, reversible | H+ [extracellular space] + L-Idonate [extracellular space] <-> H+ [cytosol] + L-Idonate [cytosol] | several | 3.6.3 | WP_020571872.1 | -
Potassium reversible transport  via proton symport | H+ [extracellular space] + Potassium [extracellular space] -> H+ [cytosol] + Potassium [cytosol] | several | - | WP_026231560.1 | -
Lactose transport via proton symport | H+ [extracellular space] + Lactose [extracellular space] <-> H+ [cytosol] + Lactose [cytosol] | several | - | - | -
LYStiDF | L-Lysine [extracellular space] <-> L-Lysine [cytosol] | several | - | WP_026231849.1 | -
Sodium proton antiporter  HNA is 11 | Sodium [cytosol] + H+ [extracellular space] -> H+ [cytosol] + Sodium [extracellular space] | several | - | WP_020570031.1 or WP_083926180.1 | -
Ammonia reversible transport | Ammonium [extracellular space] <-> Ammonium [cytosol] | several | - | WP_020570009.1 (can also be spontaneous) | -
NMN permease | NMN [extracellular space] -> NMN [cytosol] | several | - | WP_020570155.1 | -
O2 transport  diffusion | O2 [extracellular space] <-> O2 [cytosol] | several | - | none (spontaneous) | -
Phosphate reversible transport via symport | H+ [extracellular space] + Phosphate [extracellular space] <-> H+ [cytosol] + Phosphate [cytosol] | several | - | WP_020570181.1 or WP_026231762.1 | -
Pantothenate reversible transport via proton symport | H+ [extracellular space] + (R)-Pantothenate [extracellular space] <-> H+ [cytosol] + (R)-Pantothenate [cytosol] | several | - | WP_020571473.1 | -
L proline reversible transport via proton symport | H+ [extracellular space] + L-Proline [extracellular space] <-> H+ [cytosol] + L-Proline [cytosol] | several | - | WP_020569460.1 or WP_020570015.1 or WP_020571473.1 | -
Na+/Proline-L symporter | Sodium [extracellular space] + L-Proline [extracellular space] -> Sodium [cytosol] + L-Proline [cytosol] | several | - | WP_020566859.1 | -
SO4t4 2 | 2 Sodium [extracellular space] + Sulfate [extracellular space] -> 2 Sodium [cytosol] + Sulfate [cytosol] | several | - | WP_020568490.1 | -
Spermidine transport out via proton antiport | Spermidine [cytosol] + H+ [extracellular space] -> H+ [cytosol] + Spermidine [extracellular space] | several | - | WP_020569049.1 | -
Thiamine transport in via proton symport | H+ [extracellular space] + Thiamin [extracellular space] -> H+ [cytosol] + Thiamin [cytosol] | several | - | - | -
Urea transport via facilitate diffusion | Urea [extracellular space] <-> Urea [cytosol] | several | - | WP_020567639.1 | -
Uridine transport in via proton symport | H+ [extracellular space] + Uridine [extracellular space] -> H+ [cytosol] + Uridine [cytosol] | several | - | WP_020568096.1 | -
Xanthosine transport in via proton symport | H+ [extracellular space] + Xanthosine [extracellular space] <-> H+ [cytosol] + Xanthosine [cytosol] | several | - | - | -
Ornithine transport via diffusion | Ornithine [extracellular space] <-> Ornithine [cytosol] | several | - | WP_026231849.1 | -
Putrescine/ornithine antiporter | Ornithine [cytosol] + Putrescine [extracellular space] <-> Putrescine [cytosol] + Ornithine [extracellular space] | several | - | WP_020570230.1 | -

Subsystem: Transport, extracellular